RNA processing > RNA modification > tRNA methylation > TRM6-TRM61 tRNA adenosine-methyltransferase complex
Aquilegia oxysepala, MapMan bin assignment (PLAZA 5.0)

Identifier: 16.5.7.1
Parent bin: RNA processing > RNA modification > tRNA methylation
Child terms with annotated genes: RNA processing > RNA modification > tRNA methylation > TRM6-TRM61 tRNA adenosine-methyltransferase complex > component TRM61 (2); RNA processing > RNA modification > tRNA methylation > TRM6-TRM61 tRNA adenosine-methyltransferase complex > component TRM6 (1)

RNA processing > RNA modification > tRNA methylation > TRM6-TRM61 tRNA adenosine-methyltransferase complex > component TRM61 (2):
Aqoxy2G00425 Aqoxy3G00906

RNA processing > RNA modification > tRNA methylation > TRM6-TRM61 tRNA adenosine-methyltransferase complex > component TRM6 (1):
Aqoxy5G01776
